Pathway: Fatty acid biosynthesis - Allostella sp. ATCC 35155
KEGG pathway stel00061
Organism: Allostella sp. ATCC 35155 (Prokaryotes > Bacteria > Alphaproteobacteria > Allostella)
The steps and any description are KEGG's general ones. This genome's genes are matched to them by orthology.
Class: Metabolism > Lipid metabolism

Fatty acid biosynthesis, elongation (module M00083, complete in this genome)
1) Acetyl-[acyl-carrier protein] + Malonyl-[acyl-carrier protein] => Acetoacetyl-[acp]. Acetyl-[acyl-carrier protein] + Malonyl-[acyl-carrier protein] <=> Acetoacetyl-[acp] + CO2 + Acyl-carrier protein (R04355, EC 2.3.1.179). Catalysed by 3-oxoacyl-[acyl-carrier-protein] synthase II: fabF (STAQ_07170), STAQ_07180, STAQ_21000.
2) Acetoacetyl-[acp] <=> (3R)-3-Hydroxybutanoyl-[acyl-carrier protein]. (3R)-3-Hydroxybutanoyl-[acyl-carrier protein] + NADP+ <=> Acetoacetyl-[acp] + NADPH + H+ (R04533, EC 1.1.1.100). Catalysed by 3-oxoacyl-[acyl-carrier protein] reductase: STAQ_02440, STAQ_02450, fabG_1 (STAQ_02820), fabG_2 (STAQ_06120), STAQ_07190, STAQ_12100, STAQ_12250, STAQ_17030, fabG_4 (STAQ_20980), STAQ_30270, STAQ_35990, STAQ_39290, STAQ_42490, STAQ_45780, fabG_6 (STAQ_46190).
3) (3R)-3-Hydroxybutanoyl-[acyl-carrier protein] <=> But-2-enoyl-[acyl-carrier protein]. (3R)-3-Hydroxybutanoyl-[acyl-carrier protein] <=> But-2-enoyl-[acyl-carrier protein] + H2O (R04428, EC 4.2.1.59). Catalysed by 3-hydroxyacyl-[acyl-carrier-protein] dehydratase: STAQ_07160, fabZ (STAQ_24070).
4) But-2-enoyl-[acyl-carrier protein] <=> Butyryl-[acp]. Butyryl-[acp] + NAD+ <=> But-2-enoyl-[acyl-carrier protein] + NADH + H+ (R04429, EC 1.3.1.9). Catalysed by enoyl-[acyl-carrier protein] reductase I: STAQ_07370, fabI-2 (STAQ_39930); enoyl-[acyl-carrier protein] reductase II: STAQ_13110. Alternatively: Butyryl-[acp] + NADP+ <=> But-2-enoyl-[acyl-carrier protein] + NADPH + H+ (R04430, EC 1.3.1.10). Catalysed by enoyl-[acyl-carrier protein] reductase I: STAQ_07370, fabI-2.
5) Butyryl-[acp] + Malonyl-[acyl-carrier protein] => 3-Oxohexanoyl-[acp]. Butyryl-[acp] + Malonyl-[acyl-carrier protein] <=> 3-Oxohexanoyl-[acp] + CO2 + Acyl-carrier protein (R04952, EC 2.3.1.179). Catalysed by 3-oxoacyl-[acyl-carrier-protein] synthase II: fabF, STAQ_07180, STAQ_21000.
6) 3-Oxohexanoyl-[acp] <=> (3R)-3-Hydroxyhexanoyl-[acyl-carrier protein]. (3R)-3-Hydroxyhexanoyl-[acyl-carrier protein] + NADP+ <=> 3-Oxohexanoyl-[acp] + NADPH + H+ (R04953, EC 1.1.1.100). Catalysed by 3-oxoacyl-[acyl-carrier protein] reductase: STAQ_02440, STAQ_02450, fabG_1, fabG_2, STAQ_07190, STAQ_12100, STAQ_12250, STAQ_17030, fabG_4, STAQ_30270, STAQ_35990, STAQ_39290, STAQ_42490, STAQ_45780, fabG_6.
7) (3R)-3-Hydroxyhexanoyl-[acyl-carrier protein] <=> trans-Hex-2-enoyl-[acp]. (3R)-3-Hydroxyhexanoyl-[acyl-carrier protein] <=> trans-Hex-2-enoyl-[acp] + H2O (R04954, EC 4.2.1.59). Catalysed by 3-hydroxyacyl-[acyl-carrier-protein] dehydratase: STAQ_07160, fabZ.
8) trans-Hex-2-enoyl-[acp] <=> Hexanoyl-[acp]. Hexanoyl-[acp] + NAD+ <=> trans-Hex-2-enoyl-[acp] + NADH + H+ (R04955, EC 1.3.1.9). Catalysed by enoyl-[acyl-carrier protein] reductase I: STAQ_07370, fabI-2; enoyl-[acyl-carrier protein] reductase II: STAQ_13110. Alternatively: Hexanoyl-[acp] + NADP+ <=> trans-Hex-2-enoyl-[acp] + NADPH + H+ (R04956, EC 1.3.1.10). Catalysed by enoyl-[acyl-carrier protein] reductase I: STAQ_07370, fabI-2.
9) Hexanoyl-[acp] + Malonyl-[acyl-carrier protein] => 3-Oxooctanoyl-[acp]. Hexanoyl-[acp] + Malonyl-[acyl-carrier protein] <=> 3-Oxooctanoyl-[acp] + CO2 + Acyl-carrier protein (R04957, EC 2.3.1.179). Catalysed by 3-oxoacyl-[acyl-carrier-protein] synthase II: fabF, STAQ_07180, STAQ_21000.
10) 3-Oxooctanoyl-[acp] <=> (3R)-3-Hydroxyoctanoyl-[acyl-carrier protein]. (3R)-3-Hydroxyoctanoyl-[acyl-carrier protein] + NADP+ <=> 3-Oxooctanoyl-[acp] + NADPH + H+ (R04536, EC 1.1.1.100). Catalysed by 3-oxoacyl-[acyl-carrier protein] reductase: STAQ_02440, STAQ_02450, fabG_1, fabG_2, STAQ_07190, STAQ_12100, STAQ_12250, STAQ_17030, fabG_4, STAQ_30270, STAQ_35990, STAQ_39290, STAQ_42490, STAQ_45780, fabG_6.
11) (3R)-3-Hydroxyoctanoyl-[acyl-carrier protein] <=> trans-Oct-2-enoyl-[acp]. (3R)-3-Hydroxyoctanoyl-[acyl-carrier protein] <=> trans-Oct-2-enoyl-[acp] + H2O (R04537, EC 4.2.1.59). Catalysed by 3-hydroxyacyl-[acyl-carrier-protein] dehydratase: STAQ_07160, fabZ.
12) trans-Oct-2-enoyl-[acp] <=> Octanoyl-[acp]. Octanoyl-[acp] + NAD+ <=> trans-Oct-2-enoyl-[acp] + NADH + H+ (R04958, EC 1.3.1.9). Catalysed by enoyl-[acyl-carrier protein] reductase I: STAQ_07370, fabI-2; enoyl-[acyl-carrier protein] reductase II: STAQ_13110. Alternatively: Octanoyl-[acp] + NADP+ <=> trans-Oct-2-enoyl-[acp] + NADPH + H+ (R04959, EC 1.3.1.10). Catalysed by enoyl-[acyl-carrier protein] reductase I: STAQ_07370, fabI-2.
13) Octanoyl-[acp] + Malonyl-[acyl-carrier protein] => 3-Oxodecanoyl-[acp]. Octanoyl-[acp] + Malonyl-[acyl-carrier protein] <=> 3-Oxodecanoyl-[acp] + CO2 + Acyl-carrier protein (R04960, EC 2.3.1.179). Catalysed by 3-oxoacyl-[acyl-carrier-protein] synthase II: fabF, STAQ_07180, STAQ_21000.
14) 3-Oxodecanoyl-[acp] <=> (3R)-3-Hydroxydecanoyl-[acyl-carrier protein]. (3R)-3-Hydroxydecanoyl-[acyl-carrier protein] + NADP+ <=> 3-Oxodecanoyl-[acp] + NADPH (R04534, EC 1.1.1.100). Catalysed by 3-oxoacyl-[acyl-carrier protein] reductase: STAQ_02440, STAQ_02450, fabG_1, fabG_2, STAQ_07190, STAQ_12100, STAQ_12250, STAQ_17030, fabG_4, STAQ_30270, STAQ_35990, STAQ_39290, STAQ_42490, STAQ_45780, fabG_6.
15) (3R)-3-Hydroxydecanoyl-[acyl-carrier protein] <=> trans-Dec-2-enoyl-[acp]. (3R)-3-Hydroxydecanoyl-[acyl-carrier protein] <=> trans-Dec-2-enoyl-[acp] + H2O (R04535, EC 4.2.1.59). Catalysed by 3-hydroxyacyl-[acyl-carrier-protein] dehydratase: STAQ_07160, fabZ.
16) trans-Dec-2-enoyl-[acp] <=> Decanoyl-[acp]. Decanoyl-[acp] + NAD+ <=> trans-Dec-2-enoyl-[acp] + NADH + H+ (R04961, EC 1.3.1.9). Catalysed by enoyl-[acyl-carrier protein] reductase I: STAQ_07370, fabI-2; enoyl-[acyl-carrier protein] reductase II: STAQ_13110. Alternatively: Decanoyl-[acp] + NADP+ <=> trans-Dec-2-enoyl-[acp] + NADPH + H+ (R04962, EC 1.3.1.10). Catalysed by enoyl-[acyl-carrier protein] reductase I: STAQ_07370, fabI-2.
17) Decanoyl-[acp] + Malonyl-[acyl-carrier protein] => 3-Oxododecanoyl-[acp]. Decanoyl-[acp] + Malonyl-[acyl-carrier protein] <=> 3-Oxododecanoyl-[acp] + CO2 + Acyl-carrier protein (R04963, EC 2.3.1.179). Catalysed by 3-oxoacyl-[acyl-carrier-protein] synthase II: fabF, STAQ_07180, STAQ_21000.
18) 3-Oxododecanoyl-[acp] <=> (3R)-3-Hydroxydodecanoyl-[acyl-carrier protein]. (3R)-3-Hydroxydodecanoyl-[acyl-carrier protein] + NADP+ <=> 3-Oxododecanoyl-[acp] + NADPH + H+ (R04964, EC 1.1.1.100). Catalysed by 3-oxoacyl-[acyl-carrier protein] reductase: STAQ_02440, STAQ_02450, fabG_1, fabG_2, STAQ_07190, STAQ_12100, STAQ_12250, STAQ_17030, fabG_4, STAQ_30270, STAQ_35990, STAQ_39290, STAQ_42490, STAQ_45780, fabG_6.
19) (3R)-3-Hydroxydodecanoyl-[acyl-carrier protein] <=> trans-Dodec-2-enoyl-[acp]. (3R)-3-Hydroxydodecanoyl-[acyl-carrier protein] <=> trans-Dodec-2-enoyl-[acp] + H2O (R04965, EC 4.2.1.59). Catalysed by 3-hydroxyacyl-[acyl-carrier-protein] dehydratase: STAQ_07160, fabZ.
20) trans-Dodec-2-enoyl-[acp] <=> Dodecanoyl-[acyl-carrier protein]. Dodecanoyl-[acyl-carrier protein] + NAD+ <=> trans-Dodec-2-enoyl-[acp] + NADH + H+ (R04724, EC 1.3.1.9). Catalysed by enoyl-[acyl-carrier protein] reductase I: STAQ_07370, fabI-2; enoyl-[acyl-carrier protein] reductase II: STAQ_13110. Alternatively: Dodecanoyl-[acyl-carrier protein] + NADP+ <=> trans-Dodec-2-enoyl-[acp] + NADPH + H+ (R04725, EC 1.3.1.10). Catalysed by enoyl-[acyl-carrier protein] reductase I: STAQ_07370, fabI-2.
21) Dodecanoyl-[acyl-carrier protein] + Malonyl-[acyl-carrier protein] => 3-Oxotetradecanoyl-[acp]. Dodecanoyl-[acyl-carrier protein] + Malonyl-[acyl-carrier protein] <=> 3-Oxotetradecanoyl-[acp] + CO2 + Acyl-carrier protein (R04726, EC 2.3.1.179). Catalysed by 3-oxoacyl-[acyl-carrier-protein] synthase II: fabF, STAQ_07180, STAQ_21000.
22) 3-Oxotetradecanoyl-[acp] <=> (3R)-3-Hydroxytetradecanoyl-[acyl-carrier protein]. (3R)-3-Hydroxytetradecanoyl-[acyl-carrier protein] + NADP+ <=> 3-Oxotetradecanoyl-[acp] + NADPH + H+ (R04566, EC 1.1.1.100). Catalysed by 3-oxoacyl-[acyl-carrier protein] reductase: STAQ_02440, STAQ_02450, fabG_1, fabG_2, STAQ_07190, STAQ_12100, STAQ_12250, STAQ_17030, fabG_4, STAQ_30270, STAQ_35990, STAQ_39290, STAQ_42490, STAQ_45780, fabG_6.
23) (3R)-3-Hydroxytetradecanoyl-[acyl-carrier protein] <=> trans-Tetradec-2-enoyl-[acp]. (3R)-3-Hydroxytetradecanoyl-[acyl-carrier protein] <=> trans-Tetradec-2-enoyl-[acp] + H2O (R04568, EC 4.2.1.59). Catalysed by 3-hydroxyacyl-[acyl-carrier-protein] dehydratase: STAQ_07160, fabZ.
24) trans-Tetradec-2-enoyl-[acp] <=> Tetradecanoyl-[acp]. Tetradecanoyl-[acp] + NAD+ <=> trans-Tetradec-2-enoyl-[acp] + NADH + H+ (R04966, EC 1.3.1.9). Catalysed by enoyl-[acyl-carrier protein] reductase I: STAQ_07370, fabI-2; enoyl-[acyl-carrier protein] reductase II: STAQ_13110. Alternatively: Tetradecanoyl-[acp] + NADP+ <=> trans-Tetradec-2-enoyl-[acp] + NADPH + H+ (R04967, EC 1.3.1.10). Catalysed by enoyl-[acyl-carrier protein] reductase I: STAQ_07370, fabI-2.
25) Tetradecanoyl-[acp] + Malonyl-[acyl-carrier protein] => 3-Oxohexadecanoyl-[acp]. Tetradecanoyl-[acp] + Malonyl-[acyl-carrier protein] <=> 3-Oxohexadecanoyl-[acp] + CO2 + Acyl-carrier protein (R04968, EC 2.3.1.179). Catalysed by 3-oxoacyl-[acyl-carrier-protein] synthase II: fabF, STAQ_07180, STAQ_21000.
26) 3-Oxohexadecanoyl-[acp] <=> (3R)-3-Hydroxypalmitoyl-[acyl-carrier protein]. (3R)-3-Hydroxypalmitoyl-[acyl-carrier protein] + NADP+ <=> 3-Oxohexadecanoyl-[acp] + NADPH + H+ (R04543, EC 1.1.1.100). Catalysed by 3-oxoacyl-[acyl-carrier protein] reductase: STAQ_02440, STAQ_02450, fabG_1, fabG_2, STAQ_07190, STAQ_12100, STAQ_12250, STAQ_17030, fabG_4, STAQ_30270, STAQ_35990, STAQ_39290, STAQ_42490, STAQ_45780, fabG_6.
27) (3R)-3-Hydroxypalmitoyl-[acyl-carrier protein] <=> trans-Hexadec-2-enoyl-[acp]. (3R)-3-Hydroxypalmitoyl-[acyl-carrier protein] <=> trans-Hexadec-2-enoyl-[acp] + H2O (R04544, EC 4.2.1.59). Catalysed by 3-hydroxyacyl-[acyl-carrier-protein] dehydratase: STAQ_07160, fabZ.
28) trans-Hexadec-2-enoyl-[acp] <=> Hexadecanoyl-[acp]. Hexadecanoyl-[acp] + NAD+ <=> trans-Hexadec-2-enoyl-[acp] + NADH + H+ (R04969, EC 1.3.1.9). Catalysed by enoyl-[acyl-carrier protein] reductase I: STAQ_07370, fabI-2; enoyl-[acyl-carrier protein] reductase II: STAQ_13110. Alternatively: Hexadecanoyl-[acp] + NADP+ <=> trans-Hexadec-2-enoyl-[acp] + NADPH + H+ (R04970, EC 1.3.1.10). Catalysed by enoyl-[acyl-carrier protein] reductase I: STAQ_07370, fabI-2.

Fatty acid biosynthesis, initiation (module M00082, complete in this genome)
1) Acetyl-CoA <=> Malonyl-CoA. ATP + Acetyl-CoA + HCO3- <=> ADP + Orthophosphate + Malonyl-CoA (R00742, EC 6.4.1.2). Catalysed by acetyl-CoA carboxylase, biotin carboxylase subunit: STAQ_32360; acetyl-CoA carboxylase carboxyl transferase subunit alpha: accA_2 (STAQ_46350); acetyl-CoA carboxylase carboxyl transferase subunit beta: accD (STAQ_00460); acetyl-CoA carboxylase biotin carboxyl carrier protein: STAQ_32370.
2) Malonyl-CoA => Malonyl-[acyl-carrier protein]. Malonyl-CoA + Acyl-carrier protein <=> CoA + Malonyl-[acyl-carrier protein] (R01626, EC 2.3.1.39). Catalysed by [acyl-carrier-protein] S-malonyltransferase: STAQ_20970.
3) From the substrate of step 1: Acetyl-CoA => Acetyl-[acyl-carrier protein]. Reaction R01624. No gene is listed for this step.
4) Acetyl-[acyl-carrier protein] + Malonyl-[acyl-carrier protein] => Acetoacetyl-[acp]. Reaction R04355 (fabF, STAQ_07180, STAQ_21000), as in step 1 of module M00083.
- Alternative to steps 3-4: Acetyl-CoA + Malonyl-[acyl-carrier protein] => Acetoacetyl-[acp]. Acetyl-CoA + Malonyl-[acyl-carrier protein] <=> Acetoacetyl-[acp] + CoA + CO2 (R10707, EC 2.3.1.180). Catalysed by 3-oxoacyl-[acyl-carrier-protein] synthase III: fabH (STAQ_18810).

Further reactions
- Hexadecanoic acid => Palmitoyl-CoA. ATP + Hexadecanoic acid + CoA <=> AMP + Palmitoyl-CoA + Diphosphate (R01280, EC 6.2.1.3). Catalysed by long-chain-fatty-acid---CoA ligase: STAQ_01270, STAQ_05360, STAQ_13670, STAQ_38280, STAQ_43740.
- Acyl-[acyl-carrier protein] + Malonyl-[acyl-carrier protein] => 3-Oxoacyl-[acyl-carrier protein]. Acyl-[acyl-carrier protein] + Malonyl-[acyl-carrier protein] <=> 3-Oxoacyl-[acyl-carrier protein] + CO2 + Acyl-carrier protein (R02768, EC 2.3.1.179). Catalysed by 3-oxoacyl-[acyl-carrier-protein] synthase II: fabF, STAQ_07180, STAQ_21000.
- 3-Oxoacyl-[acyl-carrier protein] <=> (3R)-3-Hydroxyacyl-[acyl-carrier protein]. (3R)-3-Hydroxyacyl-[acyl-carrier protein] + NADP+ <=> 3-Oxoacyl-[acyl-carrier protein] + NADPH + H+ (R02767, EC 1.1.1.100). Catalysed by 3-oxoacyl-[acyl-carrier protein] reductase: STAQ_02440, STAQ_02450, fabG_1, fabG_2, STAQ_07190, STAQ_12100, STAQ_12250, STAQ_17030, fabG_4, STAQ_30270, STAQ_35990, STAQ_39290, STAQ_42490, STAQ_45780, fabG_6.
- (3R)-3-Hydroxyacyl-[acyl-carrier protein] <=> trans-2,3-Dehydroacyl-[acyl-carrier protein]. (3R)-3-Hydroxyacyl-[acyl-carrier protein] <=> trans-2,3-Dehydroacyl-[acyl-carrier protein] + H2O (R10208, EC 4.2.1.59). Catalysed by 3-hydroxyacyl-[acyl-carrier-protein] dehydratase: STAQ_07160, fabZ.
- trans-2,3-Dehydroacyl-[acyl-carrier protein] <=> Acyl-[acyl-carrier protein]. Acyl-[acyl-carrier protein] + NAD+ <=> trans-2,3-Dehydroacyl-[acyl-carrier protein] + NADH + H+ (R01403, EC 1.3.1.9). Catalysed by enoyl-[acyl-carrier protein] reductase I: STAQ_07370, fabI-2; enoyl-[acyl-carrier protein] reductase II: STAQ_13110.
- trans-2,3-Dehydroacyl-[acyl-carrier protein] <=> Acyl-[acyl-carrier protein]. Acyl-[acyl-carrier protein] + NADP+ <=> trans-2,3-Dehydroacyl-[acyl-carrier protein] + NADPH + H+ (R01404, EC 1.3.1.10). Catalysed by enoyl-[acyl-carrier protein] reductase I: STAQ_07370, fabI-2.
- Hexadecanoyl-[acp] + Malonyl-[acyl-carrier protein] => 3-Oxostearoyl-[acp]. Hexadecanoyl-[acp] + Malonyl-[acyl-carrier protein] <=> 3-Oxostearoyl-[acp] + Acyl-carrier protein + CO2 (R07762, EC 2.3.1.179). Catalysed by 3-oxoacyl-[acyl-carrier-protein] synthase II: fabF, STAQ_07180, STAQ_21000.
- 3-Oxostearoyl-[acp] <=> (3R)-3-Hydroxyoctadecanoyl-[acyl-carrier protein]. 3-Oxostearoyl-[acp] + NADPH + H+ <=> (3R)-3-Hydroxyoctadecanoyl-[acyl-carrier protein] + NADP+ (R07763, EC 1.1.1.100). Catalysed by 3-oxoacyl-[acyl-carrier protein] reductase: STAQ_02440, STAQ_02450, fabG_1, fabG_2, STAQ_07190, STAQ_12100, STAQ_12250, STAQ_17030, fabG_4, STAQ_30270, STAQ_35990, STAQ_39290, STAQ_42490, STAQ_45780, fabG_6.
- (3R)-3-Hydroxyoctadecanoyl-[acyl-carrier protein] <=> (2E)-Octadecenoyl-[acp]. (3R)-3-Hydroxyoctadecanoyl-[acyl-carrier protein] <=> (2E)-Octadecenoyl-[acp] + H2O (R07764, EC 2.3.1.-, 4.2.1.-). Catalysed by 3-hydroxyacyl-[acyl-carrier-protein] dehydratase: STAQ_07160, fabZ.
- (2E)-Octadecenoyl-[acp] <=> Octadecanoyl-[acyl-carrier protein]. (2E)-Octadecenoyl-[acp] + NADH + H+ <=> Octadecanoyl-[acyl-carrier protein] + NAD+ (R07765, EC 1.3.1.9). Catalysed by enoyl-[acyl-carrier protein] reductase I: STAQ_07370, fabI-2; enoyl-[acyl-carrier protein] reductase II: STAQ_13110.
- Long-chain fatty acid => Long-chain acyl-CoA. ATP + Long-chain fatty acid + CoA <=> AMP + Diphosphate + Long-chain acyl-CoA (R00390, EC 6.2.1.3). Catalysed by long-chain-fatty-acid---CoA ligase: STAQ_01270, STAQ_05360, STAQ_13670, STAQ_38280, STAQ_43740.

Compounds on the reference map, across all species
Acetyl-CoA; Malonyl-CoA; Palmitoyl-CoA; Acyl-[acyl-carrier protein]; Acyl-carrier protein; Hexadecanoic acid; Malonate; Long-chain fatty acid; 3-Oxoacyl-[acyl-carrier protein]; trans-2,3-Dehydroacyl-[acyl-carrier protein]; (9Z)-Octadecenoic acid; Oleoyl-[acyl-carrier protein]; Malonyl-[acyl-carrier protein]; (3R)-3-Hydroxyacyl-[acyl-carrier protein]; Octadecanoic acid; Decanoic acid; Dodecanoic acid; Long-chain acyl-CoA; Acetyl-[acyl-carrier protein]; Octadecanoyl-[acyl-carrier protein]; cis-Dec-3-enoyl-[acp]; But-2-enoyl-[acyl-carrier protein]; (3R)-3-Hydroxybutanoyl-[acyl-carrier protein]; (3R)-3-Hydroxydecanoyl-[acyl-carrier protein]; (3R)-3-Hydroxyoctanoyl-[acyl-carrier protein]; (3R)-3-Hydroxypalmitoyl-[acyl-carrier protein]; (3R)-3-Hydroxytetradecanoyl-[acyl-carrier protein]; Dodecanoyl-[acyl-carrier protein]; Acetoacetyl-[acp]; Butyryl-[acp]; 3-Oxohexanoyl-[acp]; (3R)-3-Hydroxyhexanoyl-[acyl-carrier protein]; trans-Hex-2-enoyl-[acp]; Hexanoyl-[acp]; 3-Oxooctanoyl-[acp]; trans-Oct-2-enoyl-[acp]; Octanoyl-[acp]; 3-Oxodecanoyl-[acp]; trans-Dec-2-enoyl-[acp]; Decanoyl-[acp]; 3-Oxododecanoyl-[acp]; (3R)-3-Hydroxydodecanoyl-[acyl-carrier protein]; trans-Dodec-2-enoyl-[acp]; 3-Oxotetradecanoyl-[acp]; trans-Tetradec-2-enoyl-[acp]; Tetradecanoyl-[acp]; 3-Oxohexadecanoyl-[acp]; trans-Hexadec-2-enoyl-[acp]; Hexadecanoyl-[acp]; Octanoic acid; Tetradecanoic acid; (9Z)-Hexadecenoic acid; 3-Oxostearoyl-[acp]; (3R)-3-Hydroxyoctadecanoyl-[acyl-carrier protein]; (2E)-Octadecenoyl-[acp]; Hexadecenoyl-[acyl-carrier protein]; Long-chain acyl-[acyl-carrier protein]; n-7 Unsaturated acyl-[acyl-carrier protein]

Modules complete in this genome
- beta-Oxidation, acyl-CoA synthesis (M00086)
- Fatty acid biosynthesis, initiation (M00082)
- Fatty acid biosynthesis, elongation (M00083)

Related pathways
- Citrate cycle (TCA cycle); Fatty acid degradation; Mycolic acid biosynthesis; beta-Alanine metabolism; Glycerolipid metabolism; Glycerophospholipid metabolism; Pyruvate metabolism; Lipoic acid metabolism
